Primary root development

Organism: Phaseolus vulgaris
Source: Plant Reactome R-PVU-9030654; GO: primary root development (GO:0080022)

Inferred computationally, by protein orthology, from the curated rice pathway; names of forms and residue numbers follow that pathway's proteins.

Part of: Root structure development

Steps (the source gives no order):

Step 1: Expression of CINV1
Outputs: LOC137827702
Compartment: cytosol

Step 2: Expression of DGL1
Outputs: DGL1
Compartment: nucleoplasm

Step 3: Expression of GATB
Outputs: GATB
Compartment: mitochondrial matrix

Step 4: Expression of GLU3
Outputs: PHAVU_006G0049001g
Compartment: plasma membrane

Step 5: Expression of GNA1
Outputs: GNA1
Compartment: cytosol

Step 6: Expression of MOGS
Outputs: Homologues of MOGS
Compartment: endoplasmic reticulum membrane
Where:
  Homologues of MOGS = any of PHAVU_002G174900g, LOC137811557

Step 7: Expression of SPR1
Outputs: Homologues of SPR1
Compartment: mitochondrion
Where:
  Homologues of SPR1 = any of LOC137826387, LOC137835786

Step 8: Expression of TOP1
Outputs: LOC137811274
Compartment: nucleoplasm

Step 9: Expression of ORC3
Outputs: ORC3
Compartment: nucleoplasm

Step 10: Proteosomal degradation of IAA13
Inputs: Homologues of OsIAA11
Compartment: nucleoplasm
Where:
  Homologues of OsIAA11 = any of LOC137829778, IAA16, LOC137807302, LOC137814261

Step 11: Expression of LBD1-8
Outputs: Homologues of LBD1-8
Compartment: nucleoplasm
Activators (+): LOC137838198
Where:
  Homologues of LBD1-8 = any of LBD15, LOC137826809

Step 12: Binding of IAA13 to ARF19
LOC137838198 + Homologues of OsIAA11 => ARF19:IAA13
Compartment: nucleoplasm
Inhibitors (-): IAA
Where:
  ARF19:IAA13 = complex of LOC137838198, Homologues of OsIAA11
  IAA = indole-3-acetic acid

Participating genes (18): DGL1, GATB, GNA1, IAA16, LBD15, LOC137807302, LOC137811274, LOC137811557, LOC137814261, LOC137826387, LOC137826809, LOC137827702, LOC137829778, LOC137835786, LOC137838198, ORC3, PHAVU_002G174900g, PHAVU_006G0049001g